UDP-N-acetyl-alpha-D-glucosamine biosynthesis in Pleionea mediterranea

Class: Nucleotide-sugar biosynthesis. Proteins placed by automatic annotation (unreviewed entries).

Sub-pathway: UDP-N-acetyl-alpha-D-glucosamine from N-acetyl-alpha-D-glucosamine 1-phosphate
Step 1 of 1: UDP-N-acetylglucosamine diphosphorylase (EC 2.7.7.23); glucosamine-1-phosphate N-acetyltransferase (EC 2.3.1.157). Genes: glmU (C8D97_11228, A0A316FFF2)
  N-acetyl-alpha-D-glucosamine 1-phosphate + UTP + H(+) = UDP-N-acetyl-alpha-D-glucosamine + diphosphate [RHEA:13509]
  alpha-D-glucosamine 1-phosphate + acetyl-CoA = N-acetyl-alpha-D-glucosamine 1-phosphate + CoA + H(+) [RHEA:13725]
